Folate biosynthesis in Phnomibacter ginsenosidimutans SB-02

Genome GCF_009740285.1 (Bacteroidota); 6 of 9 orthologous groups present.

- FolE, GTP cyclohydrolase I (COG0302; EC 3.5.4.16): GLV81_RS03545 (WP_157476943.1, 255 aa), GLV81_RS04225 (WP_157477154.1, 198 aa)
- NIF3, GTP cyclohydrolase II (COG0327; EC 3.5.4.16): GLV81_RS19900 (WP_246186225.1, 163 aa), GLV81_RS19905 (WP_246186226.1, 217 aa)
- FolK, 7,8-dihydro-6-hydroxymethylpterin-pyrophosphokinase (COG0801; EC 2.7.6.3): GLV81_RS09145 (WP_246186348.1, 170 aa)
- FolP, Dihydropteroate synthase (COG0294; EC 2.5.1.15): GLV81_RS13395 (WP_157479316.1, 276 aa)
- FolC, Folylpolyglutamate synthase/Dihydrofolate synthase (COG0285; EC 6.3.2.12;EC 6.3.2.17): GLV81_RS10635 (WP_246185926.1, 472 aa)
- FolA, Dihydrofolate reductase (COG0262; EC 1.5.1.3): GLV81_RS10800 (WP_157478876.1, 166 aa)
Not found in this genome: FolE2 (COG1469), PhoA (COG1785), FolB (COG1539)
